UDP-alpha-D-xylose biosynthesis in Cyclopterus lumpus

Class: Nucleotide-sugar biosynthesis. Proteins placed by automatic annotation (unreviewed entries).

Sub-pathway: UDP-alpha-D-xylose from UDP-alpha-D-glucuronate
Step 1 of 1: UDP-glucuronate decarboxylase (EC 4.1.1.35). Genes: uxs1 (A0A8C3AJH0)
  UDP-alpha-D-glucuronate + H(+) = UDP-alpha-D-xylose + CO2 [RHEA:23916]

Not placed at a step:
Other members. Genes: uxs1 (A0A8C3AM37)
